MapMan bin: RNA biosynthesis > RNA polymerase II-dependent transcription > transcription initiation > SNAP snRNA transcription factor complex > component SNAPC3/SRD2
Species: Lupinus albus
Database: MapMan bin assignment (PLAZA 5.0)
Identifier: 15.3.3.7.2
Parent bin: RNA biosynthesis > RNA polymerase II-dependent transcription > transcription initiation > SNAP snRNA transcription factor complex

Genes assigned to this bin (1):
- Lalb_Chr04g0264741
